Betaine biosynthesis via choline pathway in Phaeobacter porticola

Class: Amine and polyamine biosynthesis. Proteins placed by automatic annotation (unreviewed entries).

Sub-pathway: betaine aldehyde from choline (cytochrome c reductase route)
Step 1 of 1: choline dehydrogenase (EC 1.1.99.1). Genes: betA (PhaeoP97_02133, A0A1L3I5Z3)
  choline + A = betaine aldehyde + AH2 [RHEA:17433]

Not placed at a step:
Other members. Genes: betI (PhaeoP97_02137, A0A1L3I636)
